Protein translocation > mitochondrion > inner mitochondrion membrane TIM translocation system > channel-forming component Tim23
Marchantia polymorpha, MapMan bin assignment (MapMan store resource 538)

Identifier: 23.2.2.1
Parent bin: Protein translocation > mitochondrion > inner mitochondrion membrane TIM translocation system

Genes assigned to this bin (1):
- mapoly0009s0068
